# Protein modification > phosphorylation > protein serine/threonine phosphatase superfamily > PPM/PP2C Mn/Mg-dependent phosphatase families

Organism: Oryza sativa Japonica Group
Source: MapMan bin assignment (MapMan store resource 541)

Protein modification > phosphorylation > protein serine/threonine phosphatase superfamily > PPM/PP2C Mn/Mg-dependent phosphatase families > clade A phosphatase (9):
- LOC4324182 (probable protein phosphatase 2C 8)
- LOC4324201 (probable protein phosphatase 2C 6)
- LOC4327465 (probable protein phosphatase 2C 9)
- LOC4332374 (probable protein phosphatase 2C 30)
- LOC4339454 (protein phosphatase 2C 50)
- LOC4339671 (protein phosphatase 2C 51-like)
- LOC9270549 (probable protein phosphatase 2C 49)
- PP2C53 (protein phosphatase 2C 53-like)
- PP2C68 (probable protein phosphatase 2C 68)

Protein modification > phosphorylation > protein serine/threonine phosphatase superfamily > PPM/PP2C Mn/Mg-dependent phosphatase families > clade J phosphatase (1):
- LOC4350799 (putative protein phosphatase 2C 76)

Protein modification > phosphorylation > protein serine/threonine phosphatase superfamily > PPM/PP2C Mn/Mg-dependent phosphatase families > clade B phosphatase (3):
- LOC4332509 (probable protein phosphatase 2C 32)
- LOC4351729 (probable protein phosphatase 2C 77)
- LOC9267539 (probable protein phosphatase 2C 74)

Protein modification > phosphorylation > protein serine/threonine phosphatase superfamily > PPM/PP2C Mn/Mg-dependent phosphatase families > clade C phosphatase (6):
- LOC107276386 (putative protein phosphatase 2C 46)
- LOC4330377 (probable protein phosphatase 2C 26)
- LOC4332406 (probable protein phosphatase 2C 31)
- LOC4332941 (protein phosphatase 2C 32)
- LOC4334600 (protein phosphatase 2C 35-like)
- LOC_Os04g33080

Protein modification > phosphorylation > protein serine/threonine phosphatase superfamily > PPM/PP2C Mn/Mg-dependent phosphatase families > clade D phosphatase (11):
- LOC4352638 (probable protein phosphatase 2C 78)
- LOC4331548 (probable protein phosphatase 2C 28)
- LOC4342084 (probable protein phosphatase 2C 60)
- LOC4332004 (probable protein phosphatase 2C 29)
- LOC4342246 (probable protein phosphatase 2C 61)
- LOC4334191 (probable protein phosphatase 2C 34)
- LOC4334678 (Probable protein phosphatase 2C 36)
- LOC4330350 (probable protein phosphatase 2C 25)
- LOC4324311 (probable protein phosphatase 2C 38)
- LOC9272700 (probable protein phosphatase 2C 43)
- LOC4349275 (probable protein phosphatase 2C 72)

Protein modification > phosphorylation > protein serine/threonine phosphatase superfamily > PPM/PP2C Mn/Mg-dependent phosphatase families > clade E phosphatase (9):
LOC4328768, LOC4329347, LOC4338531, LOC4343629, LOC4345947, LOC4349568, LOC4351280, LOC9268201, LOC_Os04g25570

Protein modification > phosphorylation > protein serine/threonine phosphatase superfamily > PPM/PP2C Mn/Mg-dependent phosphatase families > clade F phosphatase (11):
- LOC4328306 (probable protein phosphatase 2C 10)
- LOC4328913 (probable protein phosphatase 2C member 13, mitochondrial)
- LOC4336006 (probable protein phosphatase 2C 41)
- LOC4336940 (probable protein phosphatase 2C 44)
- LOC4337276 (probable protein phosphatase 2C 45)
- LOC4339763 (probable protein phosphatase 2C 52)
- LOC4341187 (probable protein phosphatase 2C 55)
- LOC4341188 (probable protein phosphatase 2C 56)
- LOC4341949 (probable protein phosphatase 2C 59)
- LOC4343331 (probable protein phosphatase 2C 62)
- LOC9269413 (probable protein phosphatase 2C 7)

Protein modification > phosphorylation > protein serine/threonine phosphatase superfamily > PPM/PP2C Mn/Mg-dependent phosphatase families > clade G phosphatase (DBP) (6):
LOC4326717, LOC4331028, LOC4337723, LOC4340303, LOC4341433, LOC9268727

Protein modification > phosphorylation > protein serine/threonine phosphatase superfamily > PPM/PP2C Mn/Mg-dependent phosphatase families > clade H phosphatase (7):
LOC4344366, LOC4329716, LOC4332577, LOC4323983, LOC4335989, LOC107275976, LOC4347278

Protein modification > phosphorylation > protein serine/threonine phosphatase superfamily > PPM/PP2C Mn/Mg-dependent phosphatase families > clade I phosphatase (3):
LOC4328505, LOC4341693, LOC4347831

Identifier: 18.4.25.2
Parent bin: Protein modification > phosphorylation > protein serine/threonine phosphatase superfamily
Child terms with annotated genes: Protein modification > phosphorylation > protein serine/threonine phosphatase superfamily > PPM/PP2C Mn/Mg-dependent phosphatase families > clade A phosphatase (9); Protein modification > phosphorylation > protein serine/threonine phosphatase superfamily > PPM/PP2C Mn/Mg-dependent phosphatase families > clade J phosphatase (1); Protein modification > phosphorylation > protein serine/threonine phosphatase superfamily > PPM/PP2C Mn/Mg-dependent phosphatase families > clade B phosphatase (3); Protein modification > phosphorylation > protein serine/threonine phosphatase superfamily > PPM/PP2C Mn/Mg-dependent phosphatase families > clade C phosphatase (6); Protein modification > phosphorylation > protein serine/threonine phosphatase superfamily > PPM/PP2C Mn/Mg-dependent phosphatase families > clade D phosphatase (11); Protein modification > phosphorylation > protein serine/threonine phosphatase superfamily > PPM/PP2C Mn/Mg-dependent phosphatase families > clade E phosphatase (9); Protein modification > phosphorylation > protein serine/threonine phosphatase superfamily > PPM/PP2C Mn/Mg-dependent phosphatase families > clade F phosphatase (11); Protein modification > phosphorylation > protein serine/threonine phosphatase superfamily > PPM/PP2C Mn/Mg-dependent phosphatase families > clade G phosphatase (DBP) (6); Protein modification > phosphorylation > protein serine/threonine phosphatase superfamily > PPM/PP2C Mn/Mg-dependent phosphatase families > clade H phosphatase (7); Protein modification > phosphorylation > protein serine/threonine phosphatase superfamily > PPM/PP2C Mn/Mg-dependent phosphatase families > clade I phosphatase (3)
